Riboflavin biosynthesis in Agromyces protaetiae

Class: Cofactor biosynthesis. Proteins placed by automatic annotation (unreviewed entries).

Sub-pathway: 2-hydroxy-3-oxobutyl phosphate from D-ribulose 5-phosphate
Step 1 of 1: 3,4-dihydroxy-2-butanone-4-phosphate synthase (EC 4.1.99.12); GTP cyclohydrolase II (EC 3.5.4.25). Genes: ribA (ET445_16155, A0A4P6FKV6)
  D-ribulose 5-phosphate = (2S)-2-hydroxy-3-oxobutyl phosphate + formate + H(+) [RHEA:18457]
  GTP + 4 H2O = 2,5-diamino-6-hydroxy-4-(5-phosphoribosylamino)-pyrimidine + formate + 2 phosphate + 3 H(+) [RHEA:23704]

Sub-pathway: riboflavin from 2-hydroxy-3-oxobutyl phosphate and 5-amino-6-(D-ribitylamino)uracil
Step 1 of 2: 6,7-dimethyl-8-ribityllumazine synthase (EC 2.5.1.78). Genes: ribH (ET445_16160, A0A4P6FVK6)
  (2S)-2-hydroxy-3-oxobutyl phosphate + 5-amino-6-(D-ribitylamino)uracil = 6,7-dimethyl-8-(1-D-ribityl)lumazine + phosphate + 2 H2O + H(+) [RHEA:26152]
